A KEGG organism pathway
Organism: Paracoccus methylovorus (Prokaryotes > Bacteria > Alphaproteobacteria > Paracoccus)
Genes are placed on KEGG's reference pathway by orthology. The organism may not use every step.

## Reactions
  3-Hydroxy-L-kynurenine => 3-Hydroxyanthranilate. 3-Hydroxy-L-kynurenine + H2O <=> 3-Hydroxyanthranilate + L-Alanine (R02668, EC 3.7.1.3). Catalysed by kynureninase: kynU (JWJ88_00845).
  3-Hydroxyanthranilate => Cinnavalininate. 2 3-Hydroxyanthranilate + 4 Oxygen <=> Cinnavalininate + 2 Superoxide + 2 Hydrogen peroxide + 2 H+ (R02670, EC 1.11.1.21, 1.11.1.6). Catalysed by catalase: JWJ88_05750; catalase-peroxidase: katG (JWJ88_01475).
  Indole-3-acetaldehyde => Indole-3-acetate. Indole-3-acetaldehyde + NAD+ + H2O <=> Indole-3-acetate + NADH + H+ (R02678, EC 1.2.1.3). Catalysed by aldehyde dehydrogenase (NAD+): JWJ88_20735, JWJ88_21605, JWJ88_00275, JWJ88_06165.
  (Indol-3-yl)acetamide => Indole-3-acetate. (Indol-3-yl)acetamide + H2O <=> Indole-3-acetate + Ammonia (R03096, EC 3.5.1.4, 3.5.1.-). Catalysed by amidase: JWJ88_15220, JWJ88_18790, JWJ88_12165; indoleacetamide hydrolase: iaaH (JWJ88_15250).
  L-Formylkynurenine => Formylanthranilate. L-Formylkynurenine + H2O <=> Formylanthranilate + L-Alanine (R03936, EC 3.7.1.3). Catalysed by kynureninase: kynU.
  L-Kynurenine => Anthranilate. L-Kynurenine + H2O <=> Anthranilate + L-Alanine (R00987, EC 3.7.1.3). Catalysed by kynureninase: kynU.
  2-Oxoadipate => Glutaryl-CoA. 2-Oxoadipate + CoA + NAD+ <=> Glutaryl-CoA + CO2 + NADH + H+ (R01933, EC 1.2.1.-). Catalysed by dihydrolipoyl dehydrogenase: lpdA (JWJ88_11945), lpdA (JWJ88_01940), lpdA (JWJ88_02205); 2-oxoglutarate dehydrogenase E2 component (dihydrolipoamide succinyltransferase): odhB (JWJ88_01955).
  Glutaryl-CoA => Crotonoyl-CoA. Glutaryl-CoA + Electron-transferring flavoprotein <=> Crotonoyl-CoA + Reduced electron-transferring flavoprotein + CO2 (R02488, EC 1.3.8.6). Catalysed by glutaryl-CoA dehydrogenase: JWJ88_16055, JWJ88_19525.
  Crotonoyl-CoA => (S)-3-Hydroxybutanoyl-CoA. (S)-3-Hydroxybutanoyl-CoA <=> Crotonoyl-CoA + H2O (R03026, EC 4.2.1.17). Catalysed by 3-hydroxyacyl-CoA dehydrogenase / enoyl-CoA hydratase / 3-hydroxybutyryl-CoA epimerase: JWJ88_13325.
  (S)-3-Hydroxybutanoyl-CoA => Acetoacetyl-CoA. (S)-3-Hydroxybutanoyl-CoA + NAD+ <=> Acetoacetyl-CoA + NADH + H+ (R01975, EC 1.1.1.35). Catalysed by 3-hydroxyacyl-CoA dehydrogenase / enoyl-CoA hydratase / 3-hydroxybutyryl-CoA epimerase: JWJ88_13325.
  Acetoacetyl-CoA => Acetyl-CoA. 2 Acetyl-CoA <=> CoA + Acetoacetyl-CoA (R00238, EC 2.3.1.9). Catalysed by acetyl-CoA C-acetyltransferase: JWJ88_13140, JWJ88_13330, JWJ88_18935, JWJ88_11510, JWJ88_12840, JWJ88_00705, JWJ88_06750.
  5-Hydroxyindoleacetaldehyde => 5-Hydroxyindoleacetate. 5-Hydroxyindoleacetaldehyde + NAD+ + H2O <=> 5-Hydroxyindoleacetate + H+ + NADH (R04903, EC 1.2.1.3). Catalysed by aldehyde dehydrogenase (NAD+): JWJ88_20735, JWJ88_21605, JWJ88_00275, JWJ88_06165.

Name of this pathway: Tryptophan metabolism - Paracoccus methylovorus
KEGG pathway pmeh00380
Class: Metabolism > Amino acid metabolism
